Pathway: Two-component system - Vibrio navarrensis
KEGG pathway vnv02020
Organism: Vibrio navarrensis (Prokaryotes > Bacteria > other Gammaproteobacteria > Vibrio)
Projected from a reference pathway through KEGG orthologs, so not all of it need apply to this organism.
Class: Environmental Information Processing > Signal transduction

Two-component signal transduction systems enable bacteria to sense, respond, and adapt to changes in their environment or in their intracellular state. Each two-component system consists of a sensor protein-histidine kinase (HK) and a response regulator (RR). In the prototypical two-component pathway, the sensor HK phosphorylates its own conserved His residue in response to a signal(s) in the environment. Subsequently, the phosphoryl group of HK is transferred onto a specific Asp residue on the RR. The activated RR can then effect changes in cellular physiology, often by regulating gene expression. Two-component pathways thus often enable cells to sense and respond to stimuli by inducing changes in transcription.

## Interactions and regulation (reference wiring, genes placed by orthology)
Orthophosphate is linked to phoR (relation type not given).
phoR activates phoB by phosphorylation.
phoB induces expression of IF132_19965 [ALP].
Nitrate/Nitrite is linked to IF132_03740 [narX] and narQ (relation type not given).
IF132_03740 [narX] activates narL/IF132_09305 [narL] by phosphorylation.
narL/IF132_09305 [narL] represses expression of frdA, IF132_16525 [frdB], frdC and frdD.
narL/IF132_09305 [narL] induces expression of IF132_03750 [narG], narH, narJ and narI.
narQ activates IF132_05435 [narP] and narL/IF132_09305 [narL] by phosphorylation.
Potassium cation is linked to envZ (relation type not given).
envZ activates ompR by phosphorylation.
D-Glucose 6-phosphate is linked to IF132_09715 [uhpC] (relation type not given).
IF132_09715 [uhpC] activates uhpB.
uhpB activates uhpA by phosphorylation.
uhpA induces expression of uhpT.
IF132_05790 [rstB]/IF132_19945 [rstB] activates IF132_05785 [rstA] by phosphorylation.
cpxA activates IF132_16455 [cpxR] by phosphorylation.
IF132_16455 [cpxR] induces expression of IF132_13020 [degP].
csrA induces expression of barA.
barA activates uvrY by phosphorylation.
Trimethylamine N-oxide is linked to torS (relation type not given).
torS activates torR by phosphorylation.
torR induces expression of torC, torA and torD.
L-Noradrenaline/L-Adrenaline activates IF132_00685 [qseC].
IF132_00685 [qseC] activates IF132_00690 [qseB] by phosphorylation.
IF132_00690 [qseB] induces expression of IF132_19520 [fliC] group (IF132_19520 [fliC], IF132_19525 [fliC], IF132_19530 [fliC], IF132_11345 [fliC], IF132_11350 [fliC], IF132_11355 [fliC]), IF132_19660 [fliA] and pomA.
Ubiquinone/Menaquinone/2-Demethylmenaquinone inhibits arcB.
arcB activates arcA by phosphorylation.
glnD activates glnB.
glnB activates glnL.
glnL activates glnG by phosphorylation.
glnG induces expression of glnA.
Nitrogen is linked to glnL (relation type not given).
Succinate/(S)-Malate/L-Aspartate is linked to IF132_01205 [dctB] (relation type not given).
IF132_17255 [rpoN] induces expression of IF132_18355 [pilA].
L-Noradrenaline/L-Adrenaline is linked to IF132_00685 [qseC] (relation type not given).
The complex of IF132_19675 [cheA] + IF132_03570 [aer] group (IF132_03570 [aer], IF132_04295 [aer], IF132_04980 [aer], IF132_05365 [mcp], IF132_20040 [mcp], IF132_03170 [mcp], IF132_03175 [mcp], IF132_03720 [mcp], IF132_03790 [mcp], IF132_04690 [mcp], IF132_04815 [mcp], IF132_00770 [mcp], IF132_01485 [mcp], IF132_02125 [mcp], IF132_02490 [mcp], IF132_02550 [mcp], IF132_02750 [mcp], IF132_02755 [mcp], IF132_08120 [mcp], IF132_08475 [mcp], IF132_08585 [mcp], IF132_09240 [mcp], IF132_09290 [mcp], IF132_10135 [mcp], IF132_10185 [mcp], IF132_10325 [mcp], IF132_13075 [mcp], IF132_14205 [mcp], IF132_16275 [mcp], IF132_17810 [mcp], IF132_04245 [mcp]) + IF132_19690 [cheW]/IF132_19695 [cheW] activates cheY/IF132_09145 [cheY], IF132_19680 [cheB]/IF132_05000 [cheB] and IF132_03490 [cheV] group (IF132_03490 [cheV], IF132_20555 [cheV], IF132_02715 [cheV], IF132_11420 [cheV]) by phosphorylation.
IF132_19680 [cheB]/IF132_05000 [cheB] inhibits IF132_03570 [aer] group by demethylation.
IF132_04995 [cheR]/IF132_11415 [cheR] activates IF132_03570 [aer] group by methylation.
CAI-1 is linked to IF132_03505 [cqsS] (relation type not given).
IF132_03505 [cqsS] activates IF132_20270 [luxU] by phosphorylation.
IF132_20270 [luxU] activates IF132_20265 [luxO] by phosphorylation.
AI-2 is linked to IF132_05555 [luxP] (relation type not given).
The complex of IF132_05550 [luxQ] + IF132_05555 [luxP] activates IF132_20270 [luxU] by phosphorylation.
IF132_19555 [flrA] induces expression of IF132_19560 [flrB].
IF132_19560 [flrB] activates IF132_19565 [flrC] by phosphorylation.
IF132_17255 [rpoN] induces expression of IF132_19560 [flrB].
flgM inhibits IF132_19660 [fliA].

## Genes
phoR (IF132_12375): phosphate regulon sensor histidine kinase PhoR [K07636; EC 2.7.13.3]
phoB (IF132_12380): phosphate regulon transcriptional regulator PhoB [K07657]
IF132_19965: alkaline phosphatase [K01077; EC 3.1.3.1]
IF132_02495: phosphate ABC transporter substrate-binding protein [K02040]
IF132_02870: phosphate ABC transporter substrate-binding protein [K02040]
IF132_12370: phosphate ABC transporter substrate-binding protein [K02040]
envZ (IF132_14455): two-component system sensor histidine kinase EnvZ [K07638; EC 2.7.13.3]
ompR (IF132_14460): two-component system response regulator OmpR [K07659]
cpxA (IF132_16450): envelope stress sensor histidine kinase CpxA [K07640; EC 2.7.13.3]
IF132_16455: response regulator [K07662]
IF132_05790: HAMP domain-containing protein [K07639; EC 2.7.13.3]
IF132_19945: two-component sensor histidine kinase [K07639; EC 2.7.13.3]
IF132_05785: response regulator [K07661]
IF132_13020: DegQ family serine endoprotease [K04771; EC 3.4.21.107]
IF132_02160: efflux RND transporter periplasmic adaptor subunit [K07798]
IF132_02155: efflux RND transporter permease subunit [K07787]
IF132_00685: sensor histidine kinase N-terminal domain-containing protein [K07645; EC 2.7.13.3]
IF132_00690: response regulator [K07666]
IF132_19520: flagellin [K02406]
IF132_19525: flagellin [K02406]
IF132_19530: flagellin [K02406]
IF132_11345: flagellin [K02406]
IF132_11350: flagellin [K02406]
IF132_11355: flagellin [K02406]
IF132_19660: RNA polymerase sigma factor FliA [K02405]
pomA (IF132_11870): flagellar motor protein PomA [K02556]
torS (IF132_04545): TMAO reductase system sensor histidine kinase/response regulator TorS [K07647; EC 2.7.13.3]
torR (IF132_10000): two-component system response regulator TorR [K07772]
torC (IF132_20920): pentaheme c-type cytochrome TorC [K03532]
torA (IF132_20925): trimethylamine-N-oxide reductase TorA [K07811; EC 1.7.2.3]
torD (IF132_10005): molecular chaperone TorD [K03533]
arcB (IF132_12780): aerobic respiration two-component sensor histidine kinase ArcB [K07648; EC 2.7.13.3]
arcA (IF132_12770): two-component system response regulator ArcA [K07773]
IF132_08575: tripartite tricarboxylate transporter permease [K07793]
IF132_08570: tripartite tricarboxylate transporter TctB family protein [K07794]
IF132_08565: tripartite tricarboxylate transporter substrate binding protein [K07795]
dnaA (IF132_15360): chromosomal replication initiator protein DnaA [K02313]
IF132_04250: anaerobic C4-dicarboxylate transporter [K07792]
IF132_16430: anaerobic C4-dicarboxylate transporter [K07792]
IF132_21355: NAD-dependent malic enzyme [K00027; EC 1.1.1.38]
IF132_03740: sensor histidine kinase [K07673; EC 2.7.13.3]
narL (IF132_03735): two-component system response regulator NarL [K07684]
IF132_09305: response regulator transcription factor [K07684]
narQ (IF132_05440): nitrate/nitrite two-component system sensor histidine kinase NarQ [K07674; EC 2.7.13.3]
IF132_05435: response regulator [K07685]
IF132_03750: nitrate reductase subunit alpha [K00370; EC 1.7.5.1, 1.7.99.-]
narH (IF132_03755): nitrate reductase subunit beta [K00371; EC 1.7.5.1, 1.7.99.-]
narI (IF132_03765): respiratory nitrate reductase subunit gamma [K00374; EC 1.7.5.1, 1.7.99.-]
narJ (IF132_03760): nitrate reductase molybdenum cofactor assembly chaperone [K00373]
frdA (IF132_16530): fumarate reductase (quinol) flavoprotein subunit [K00244; EC 1.3.5.1]
IF132_16525: succinate dehydrogenase/fumarate reductase iron-sulfur subunit [K00245; EC 1.3.5.1]
frdC (IF132_16520): fumarate reductase subunit FrdC [K00246]
frdD (IF132_16515): fumarate reductase subunit FrdD [K00247]
IF132_09715: MFS transporter [K07783]
uhpB (IF132_09710): signal transduction histidine-protein kinase/phosphatase UhpB [K07675; EC 2.7.13.3]
uhpA (IF132_09705): transcriptional regulator UhpA [K07686]
uhpT (IF132_09700): hexose-6-phosphate:phosphate antiporter [K07784]
barA (IF132_18100): two-component sensor histidine kinase BarA [K07678; EC 2.7.13.3]
uvrY (IF132_09475): UvrY/SirA/GacA family response regulator transcription factor [K07689]
csrA (IF132_18200): carbon storage regulator CsrA [K03563]
IF132_04440: Flp family type IVb pilin [K02651]
IF132_04435: pilus assembly protein CpaB [K02279]
IF132_04430: pilus assembly protein N-terminal domain-containing protein [K02280]
IF132_04420: type II secretion protein [K02282]
IF132_04415: CpaF family protein [K02283; EC 7.4.2.8]
IF132_04410: type II secretion system F family protein [K12510]
IF132_04405: type II secretion system F family protein [K12511]
glnD (IF132_19225): bifunctional uridylyltransferase/uridylyl-removing protein GlnD [K00990; EC 2.7.7.59]
glnB (IF132_19330): nitrogen regulatory protein P-II [K04751]
glnL (IF132_14665): nitrogen regulation protein NR(II) [K07708; EC 2.7.13.3]
glnG (IF132_14670): nitrogen regulation protein NR(I) [K07712]
glnA (IF132_14655): glutamate--ammonia ligase [K01915; EC 6.3.1.2]
IF132_05220: thiolase family protein [K00626; EC 2.3.1.9]
IF132_05505: acetyl-CoA C-acetyltransferase [K00626; EC 2.3.1.9]
IF132_01205: sensor histidine kinase [K10125; EC 2.7.13.3]
IF132_17255: RNA polymerase factor sigma-54 [K03092]
IF132_18355: prepilin-type N-terminal cleavage/methylation domain-containing protein [K02650]
IF132_04995: protein-glutamate O-methyltransferase CheR [K00575; EC 2.1.1.80]
IF132_11415: protein-glutamate O-methyltransferase [K00575; EC 2.1.1.80]
IF132_05365: methyl-accepting chemotaxis protein [K03406]
IF132_20040: methyl-accepting chemotaxis protein [K03406]
IF132_03170: methyl-accepting chemotaxis protein [K03406]
IF132_03175: methyl-accepting chemotaxis protein [K03406]
IF132_03720: methyl-accepting chemotaxis protein [K03406]
IF132_03790: methyl-accepting chemotaxis protein [K03406]
IF132_04690: methyl-accepting chemotaxis protein [K03406]
IF132_04815: methyl-accepting chemotaxis protein [K03406]
IF132_00770: methyl-accepting chemotaxis protein [K03406]
IF132_01485: PAS domain-containing protein [K03406]
IF132_02125: methyl-accepting chemotaxis protein [K03406]
IF132_02490: methyl-accepting chemotaxis protein [K03406]
IF132_02550: methyl-accepting chemotaxis protein [K03406]
IF132_02750: methyl-accepting chemotaxis protein [K03406]
IF132_02755: methyl-accepting chemotaxis protein [K03406]
IF132_08120: methyl-accepting chemotaxis protein [K03406]
IF132_08475: methyl-accepting chemotaxis protein [K03406]
IF132_08585: methyl-accepting chemotaxis protein [K03406]
IF132_09240: methyl-accepting chemotaxis protein [K03406]
IF132_09290: methyl-accepting chemotaxis protein [K03406]
IF132_10135: methyl-accepting chemotaxis protein [K03406]
IF132_10185: methyl-accepting chemotaxis protein [K03406]
IF132_10325: methyl-accepting chemotaxis protein [K03406]
IF132_13075: methyl-accepting chemotaxis protein [K03406]
IF132_14205: methyl-accepting chemotaxis protein [K03406]
IF132_16275: methyl-accepting chemotaxis protein [K03406]
IF132_17810: cache domain-containing protein [K03406]
IF132_04245: methyl-accepting chemotaxis protein [K03406]
IF132_03570: PAS domain-containing protein [K03776]
IF132_04295: methyl-accepting chemotaxis protein [K03776]
IF132_04980: methyl-accepting chemotaxis protein [K03776]
IF132_19690: chemotaxis protein CheW [K03408]
IF132_19695: chemotaxis protein CheW [K03408]
IF132_19675: chemotaxis protein CheA [K03407; EC 2.7.13.3]
cheY (IF132_19665): chemotaxis response regulator CheY [K03413]
IF132_09145: response regulator [K03413]
IF132_19680: chemotaxis response regulator protein-glutamate methylesterase [K03412; EC 3.1.1.61, 3.5.1.44]
IF132_05000: chemotaxis protein CheB [K03412; EC 3.1.1.61, 3.5.1.44]
IF132_03490: chemotaxis protein CheV [K03415]
IF132_20555: chemotaxis protein CheV [K03415]
IF132_02715: chemotaxis protein CheV [K03415]
IF132_11420: chemotaxis protein CheV [K03415]
IF132_05555: autoinducer 2-binding periplasmic protein LuxP [K10910]
IF132_05550: response regulator [K10909; EC 2.7.13.3, 3.1.3.-]
IF132_03505: response regulator [K10916; EC 2.7.13.3, 3.1.3.-]
IF132_20270: Hpt domain-containing protein [K10911]
IF132_20265: sigma-54-dependent Fis family transcriptional regulator [K10912]
IF132_18390: TetR/AcrR family transcriptional regulator [K10913]
IF132_10760: TRAP transporter substrate-binding protein [K11688]
IF132_10755: TRAP transporter small permease [K11689]
IF132_19555: sigma-54-dependent Fis family transcriptional regulator [K10941]
IF132_19560: PAS domain-containing protein [K10942; EC 2.7.13.3]
IF132_19565: sigma-54-dependent Fis family transcriptional regulator [K10943]
crp (IF132_16810): cAMP-activated global transcriptional regulator CRP [K10914]
glsB (IF132_17850): glutaminase B [K01425; EC 3.5.1.2]
petA (IF132_12995): ubiquinol-cytochrome c reductase iron-sulfur subunit [K00411; EC 7.1.1.8]
IF132_12990: cytochrome bc complex cytochrome b subunit [K00412]
IF132_12985: cytochrome c1 [K00413]
ccoN (IF132_08260): cytochrome-c oxidase, cbb3-type subunit I [K00404; EC 7.1.1.9]
ccoO (IF132_08255): cytochrome-c oxidase, cbb3-type subunit II [K00405]
IF132_08250: CcoQ/FixQ family Cbb3-type cytochrome c oxidase assembly chaperone [K00407]
ccoP (IF132_08245): cytochrome-c oxidase, cbb3-type subunit III [K00406]
IF132_01610: cytochrome ubiquinol oxidase subunit I [K00425; EC 7.1.1.7]
cydA (IF132_09910): cytochrome ubiquinol oxidase subunit I [K00425; EC 7.1.1.7]
IF132_01605: cytochrome d ubiquinol oxidase subunit II [K00426; EC 7.1.1.7]
cydB (IF132_09905): cytochrome d ubiquinol oxidase subunit II [K00426; EC 7.1.1.7]
cydX (IF132_09900): cytochrome bd-I oxidase subunit CydX [K00424; EC 7.1.1.7]
tolC (IF132_13060): outer membrane channel protein TolC [K12340]
IF132_14025: polysaccharide export protein [K01991]
IF132_20430: low molecular weight phosphotyrosine protein phosphatase [K25307; EC 3.1.3.48]
IF132_14015: low molecular weight phosphotyrosine protein phosphatase [K25307; EC 3.1.3.48]
IF132_14010: polysaccharide biosynthesis tyrosine autokinase [K16692; EC 2.7.10.3]
IF132_04710: glycoside hydrolase family 9 protein [K01179; EC 3.2.1.4]
flgM (IF132_11430): flagellar biosynthesis anti-sigma factor FlgM [K02398]

## Compounds on the reference map, across all species
Oxygen; Orthophosphate; L-Glutamate; D-Glucose; Manganese; Oxaloacetate; Zinc cation; Succinate; L-Aspartate; L-Glutamine; Copper; Nitrite; D-Glucose 6-phosphate; Fumarate; (S)-Malate; Citrate; Acetoacetate; CO; Potassium cation; Nitrate; Hydrogen; Nickel; Magnesium cation; Ubiquinone; Nitric oxide; L-Noradrenaline; Nitrogen; L-Adrenaline; Menaquinone; L-Fucose; Trimethylamine N-oxide; Bacitracin; Tetrathionate; (3R)-3-Hydroxydodecanoyl-[acyl-carrier protein]; 2-Demethylmenaquinone; Fe-enterobactin; Vancomycin; Lead; Polymyxin B; N-(3-(S)-Hydroxybutyryl)homoserine lactone; 3-Hydroxy-palmitic acid methyl ester; Ramoplanin A2; Colistin sulfate; Fe3+; AI-2; 3',5'-Cyclic diGMP; CAI-1; 12-Methyltetradecanoic acid; cis-11-Methyl-2-dodecenoic acid; AIP-1; CSP; AIP-2; AIP-3; AIP-4; AgrD1 peptide

## Related pathways
Oxidative phosphorylation; Peptidoglycan biosynthesis; Nitrogen metabolism; Bacterial chemotaxis; Flagellar assembly; Bacterial secretion system
